Organism: Hordeum vulgare

Inferred computationally, by protein orthology, from the curated rice pathway; names of forms and residue numbers follow that pathway's proteins.

Steps in order:

Step 1. L-Glu converts to NAcGlu
Equation: L-Glu + Ac-CoA => NAcGlu + CoA-SH
Takes place in: plastid stroma
Catalyst: HORVU.MOREX.r3.7HG0678210, L-glutamate N-acetyltransferase activity, acting on acetyl-CoA as donor (EC 2.3.1.1)
Where:
  L-Glu = L-glutamate(1-)
  Ac-CoA = acetyl-CoA(4-)
  NAcGlu = N-acetyl-L-glutamic acid
  CoA-SH = coenzyme A(4-)
Leads to: step 2

Step 2. Conversion of NAcGlu to N-acetylglutamyl phosphate
Equation: NAcGlu + ATP => N-acetylglutamyl-phosphate + ADP
Takes place in: plastid stroma
Catalyst: Acetylglutamate kinase, acetylglutamate kinase activity (EC 2.7.2.8)
Where:
  N-acetylglutamyl-phosphate = N-acetyl-L-gamma-glutamyl phosphate
  Acetylglutamate kinase = any of LOC123402445, LOC123427570
Leads to: step 3

Step 3. Conversion of N-acetylglutamyl phosphate to N-acetyl-L-glutamate-5-semialdehyde
Equation: N-acetylglutamyl-phosphate + NADPH => N-acetyl-L-glutamate 5-semialdehyde + NADP+ + Pi
Takes place in: plastid stroma
Catalyst: LOC123447797, N-acetyl-gamma-glutamyl-phosphate reductase (NADP+) activity (EC 1.2.1.38)
Where:
  N-acetyl-L-glutamate 5-semialdehyde = 2-acetamido-5-oxopentanoic acid
Leads to: step 4

Step 4. Conversion of L-Glu to N-acetyl-L-ornithine
Equation: L-Glu + N-acetyl-L-glutamate 5-semialdehyde => N-acetyl-L-ornithine + 2OG
Takes place in: plastid stroma
Catalyst: LOC123415038, aspartate-semialdehyde dehydrogenase (NADP+) activity (EC 1.2.1.11)
Where:
  N-acetyl-L-ornithine = N(2)-acetyl-L-ornithine
  2OG = 2-oxoglutarate(2-)
Leads to: step 5, step 6

Step 5. Synthesis of L-Ornithine catalyzed by acetyltransferase
Equation: N-acetyl-L-ornithine + L-Glu => L-Orn + NAcGlu
Takes place in: plastid stroma
Catalyst: LOC123448990, L-glutamate N-acetyltransferase activity, acting on acetyl-L-ornithine as donor (EC 2.3.1.35)
Where:
  L-Orn = L-ornithinium(1+)
Leads to: step 7
Leads on, in another pathway, to: ornithine carbamoyltransferase; Ornithine carbamoyltransferase; ornithine carbamoyltransferase (L-ornithine to L-citrulline)

Step 6. Synthesis of L-Ornithine catalyzed by deacetylase
Equation: N-acetyl-L-ornithine + H2O => L-Orn + CH3COO-
Takes place in: plastid stroma
Catalyst: LOC123401680, acetylornithine deacetylase activity (EC 3.5.1.16)
Where:
  CH3COO- = acetic acid
Leads to: step 7
Leads on, in another pathway, to: ornithine carbamoyltransferase; ornithine carbamoyltransferase (L-ornithine to L-citrulline)

Step 7. Conversion of L-Ornithine to L-citrulline
Equation: L-Orn + CAP => L-Cit + Pi
Takes place in: plastid stroma
Catalyst: LOC123403689, ornithine carbamoyltransferase activity (EC 2.1.3.3)
Where:
  CAP = carbamoyl phosphate
  L-Cit = L-citrulline zwitterion
Follows, from another pathway: arginase
Leads to: step 8

Step 8. Conversion of L-citrulline to L-argininosuccinate
Equation: L-Asp + L-Cit + ATP => N-(L-Arginino)succinate + PPi + adenosine 5'-monophosphate
Takes place in: plastid stroma
Catalyst: LOC123442236, argininosuccinate synthase activity (EC 6.3.4.5)
Where:
  L-Asp = L-aspartate(1-)
  N-(L-Arginino)succinate = (N(omega)-L-arginino)succinate(1-)

Participating genes (9): HORVU.MOREX.r3.7HG0678210, LOC123401680, LOC123402445, LOC123403689, LOC123415038, LOC123427570, LOC123442236, LOC123447797, LOC123448990

Name of the pathway: Arginine biosynthesis
Plant Reactome R-HVU-1119263; GO: obsolete L-arginine biosynthetic process via ornithine (GO:0042450)

Part of: Amino acid biosynthesis